Vancomycin resistance - Eshraghiella crossota
KEGG pathway bcro01502
Organism: Eshraghiella crossota (Prokaryotes > Bacteria > Clostridia > Eshraghiella)
The steps and any description are KEGG's general ones. This genome's genes are matched to them by orthology.
Class: Human Diseases > Drug resistance: antimicrobial

Genes
* NQ527_00840: D-alanine--D-alanine ligase [K01921; EC 6.3.2.4]
* alr (NQ527_08435): alanine racemase [K01775; EC 5.1.1.1]
* NQ527_08395: UDP-N-acetylmuramoyl-tripeptide--D-alanyl-D-alanine ligase [K01929; EC 6.3.2.10]
* NQ527_00155: phospho-N-acetylmuramoyl-pentapeptide-transferase [K01000; EC 2.7.8.13]
* NQ527_00265: undecaprenyldiphospho-muramoylpentapeptide beta-N-acetylglucosaminyltransferase [K02563; EC 2.4.1.227]
